EMBL GEMs Geothrix fermentans DSM 14018: Pyruvate metabolism
Organism: Geothrix fermentans DSM 14018
6 reactions and 9 genes.
The model file names no subsystems; reactions are grouped by the subsystem or pathway that their identifiers have in BiGG, VMH, KEGG or MetaCyc, so a group may be only a fragment of its pathway.

- Acetate + ATP ⇌ Acetyl phosphate + ADP in the cytosol. Acetate kinase (EC 2.7.2.15), encoded by WP_026853872.1.
- Acetyl-CoA + Phosphate ⇌ Acetyl phosphate + CoA in the cytosol. Phosphotransacetylase (EC 2.3.1.8), encoded by WP_026853671.1 or WP_026853817.1.
- Acetate + ATP + CoA → Acetyl-CoA + AMP + Diphosphate in the cytosol. Acetyl-CoA synthetase (EC 6.2.1.1), encoded by WP_026852725.1 or WP_026854152.1.
- Acetate + Succinyl-CoA ⇌ Acetyl-CoA + Succinate in the cytosol. Succinyl-CoA:acetate CoA transferase (EC 2.8.3.18), encoded by WP_043482832.1.
- ATP [cytosol] + H2O [cytosol] + Sodium [cytosol] → ADP [cytosol] + H+ [cytosol] + Phosphate [cytosol] + Sodium [extracellular space]. Sodium transport out via ABC system (EC 3.6.3.15, 3.6.3.7), encoded by WP_026854158.1 and WP_084512806.1.
- CoA + 2 Flavodoxin semi oxidized + Pyruvate → Acetyl-CoA + CO2 + 2 Flavodoxin reduced + H+ in the cytosol. Pyruvate synthase, encoded by WP_026852513.1.

Genes: WP_026853872.1, WP_026852725.1, WP_026854152.1, WP_026854158.1, WP_084512806.1, WP_026852513.1, WP_026853671.1, WP_026853817.1, WP_043482832.1